One subsystem of EMBL GEMs Streptomyces rimosus subsp rimosus NRRL ISP 5260, a genome-scale metabolic model of Streptomyces rimosus subsp rimosus NRRL ISP 5260: 24 reactions and 14 genes.
The model file names no subsystems; reactions are grouped by the subsystem or pathway that their identifiers have in BiGG, VMH, KEGG or MetaCyc, so a group may be only a fragment of its pathway.

1. D-alanine-D-alanine dipeptidase, EC 3.4.13.22
   D-Alanyl-D-alanine + H2O -> 2 D-Alanine  (cytosol)
   Genes: WP_003981376.1 or WP_043976754.1

2. Murein D,D-endopeptidase (murein5px4p) (periplasm)
   H2O + Two disacharide linked murein units, pentapeptide crosslinked tetrapeptide (A2pm->D-ala) (middle of chain) -> Two linked disacharide pentapeptide and tetrapeptide murein units (uncrosslinked, middle of chain)  (periplasm)
   Genes: WP_003979906.1 or WP_004571926.1

3. Murein D,D-endopeptidase (murein4px4px4p) (periplasm)
   H2O + Three disacharide linked murein units (tetrapeptide crosslinked tetrapeptide (A2pm->D-ala) & tetrapeptide corsslinked tetrapeptide (A2pm->D-ala)) (middle of chain) -> Three disacharide linked murein units (tetrapeptide crosslinked tetrapeptide (A2pm->D-ala), one uncrosslinked tetrapaptide) (middle of chain)  (periplasm)
   Genes: WP_003979906.1 or WP_004571926.1

4. Murein lytic transglycosylase (murein4px4p4p) (periplasm)
   Three disacharide linked murein units (tetrapeptide crosslinked tetrapeptide (A2pm->D-ala), one uncrosslinked tetrapaptide) (middle of chain) -> N-Acetyl-D-glucosamine(anhydrous)N-Acetylmuramyl-tetrapeptide + Two disacharide linked murein units, tetrapeptide corsslinked tetrapeptide (A2pm->D-ala) (middle of chain)  (periplasm)
   Genes: WP_003985776.1

5. GlcNAc-anhMurNAc tetrapeptide transport in via proton symport (periplasm)
   N-Acetyl-D-glucosamine(anhydrous)N-Acetylmuramyl-tetrapeptide [periplasm] + H+ [periplasm] -> N-Acetyl-D-glucosamine(anhydrous)N-Acetylmuramyl-tetrapeptide [cytosol] + H+ [cytosol]

6. N-Acetyl-D-glucosamine(anhydrous)N-Acetylmuramyl-tetrapeptide amidase
   N-Acetyl-D-glucosamine(anhydrous)N-Acetylmuramyl-tetrapeptide + H2O -> L-alanine-D-glutamate-meso-2,6-diaminoheptanedioate-D-alanine + N-Acetyl-D-glucosamine(anhydrous)N-Acetylmuramic acid  (cytosol)
   Genes: WP_003985822.1

7. Tetrapeptide L,D-carboxypeptidase
   L-alanine-D-glutamate-meso-2,6-diaminoheptanedioate-D-alanine + H2O -> L-alanine-D-glutamate-meso-2,6-diaminoheptanedioate + D-Alanine  (cytosol)
   Genes: WP_003981790.1

8. UDP-N-acetylmuramate:L-alanyl-gamma-D-glutamyl-meso-diaminopimelate ligase
   L-alanine-D-glutamate-meso-2,6-diaminoheptanedioate + ATP + UDP-N-acetylmuramate -> ADP + H+ + Phosphate + UDP-N-acetylmuramoyl-L-alanyl-D-gamma-glutamyl-meso-2,6-diaminopimelate  (cytosol)

9. N-Acetyl-D-glucosamine(anhydrous)N-Acetylmuramyl beta -1,4-N-acetylglucosaminidase
   N-Acetyl-D-glucosamine(anhydrous)N-Acetylmuramic acid + H2O -> N-Acetyl-D-glucosamine + 1,6-anhydrous-N-Acetylmuramate  (cytosol)
   Genes: WP_003980142.1 or WP_003983491.1

10. N-acetylglucosamine kinase, EC 2.7.1.59
   N-Acetyl-D-glucosamine + ATP -> N-Acetyl-D-glucosamine 6-phosphate + ADP + H+  (cytosol)

11. 1,6-anhydrous-N-Acetylmuramate kinase
   1,6-anhydrous-N-Acetylmuramate + ATP + H2O -> N-acetylmuramate 6-phosphate + ADP + H+  (cytosol)

12. N-Acetyl-D-glucosamine(anhydrous)N-Acetylmuramyl-tetrapeptide L,D-carboxypeptidase
   N-Acetyl-D-glucosamine(anhydrous)N-Acetylmuramyl-tetrapeptide + H2O -> D-Alanine + N-Acetyl-D-glucosamine(anhydrous)N-Acetylmuramyl-tripeptide  (cytosol)
   Genes: WP_003981790.1

13. N-Acetyl-D-glucosamine(anhydrous)N-Acetylmuramyl-tripeptide amidase
   N-Acetyl-D-glucosamine(anhydrous)N-Acetylmuramyl-tripeptide + H2O -> L-alanine-D-glutamate-meso-2,6-diaminoheptanedioate + N-Acetyl-D-glucosamine(anhydrous)N-Acetylmuramic acid  (cytosol)
   Genes: WP_003985822.1

14. N-Acetyl-D-glucosamine(anhydrous)N-Acetylmuramyl-tripeptide beta -1,4-N-acetylglucosaminidase
   N-Acetyl-D-glucosamine(anhydrous)N-Acetylmuramyl-tripeptide + H2O -> N-Acetyl-D-glucosamine + 1,6-anhydrous-N-Acetylmuramyl-tripeptide  (cytosol)
   Genes: WP_003980142.1 or WP_003983491.1

15. Anhydrous-N-Acetylmuramyl-tripeptide amidase
   1,6-anhydrous-N-Acetylmuramyl-tripeptide + H2O -> L-alanine-D-glutamate-meso-2,6-diaminoheptanedioate + 1,6-anhydrous-N-Acetylmuramate  (cytosol)
   Genes: WP_003985822.1

16. N-Acetyl-D-glucosamine(anhydrous)N-Acetylmuramyl-tetrapeptide beta -1,4-N-acetylglucosaminidase
   N-Acetyl-D-glucosamine(anhydrous)N-Acetylmuramyl-tetrapeptide + H2O -> N-Acetyl-D-glucosamine + 1,6-anhydrous-N-Acetylmuramyl-tetrapeptide  (cytosol)
   Genes: WP_003980142.1 or WP_003983491.1

17. Anhydrous-N-Acetylmuramyl-tetrapeptide amidase
   1,6-anhydrous-N-Acetylmuramyl-tetrapeptide + H2O -> L-alanine-D-glutamate-meso-2,6-diaminoheptanedioate-D-alanine + 1,6-anhydrous-N-Acetylmuramate  (cytosol)
   Genes: WP_003985822.1

18. Anhydrous-N-Acetylmuramyl-tetrapeptide L,D-carboxypeptidase
   1,6-anhydrous-N-Acetylmuramyl-tetrapeptide + H2O -> D-Alanine + 1,6-anhydrous-N-Acetylmuramyl-tripeptide  (cytosol)
   Genes: WP_003981790.1

19. Murein D,D-endopeptidase (murein4px4p) (periplasm)
   H2O + Two disacharide linked murein units, tetrapeptide corsslinked tetrapeptide (A2pm->D-ala) (middle of chain) -> Two linked disacharide tetrapeptide murein units (uncrosslinked, middle of chain)  (periplasm)
   Genes: WP_003979906.1 or WP_004571926.1

20. Murein lytic transglycosylase (murein4p4p) (periplasm)
   Two linked disacharide tetrapeptide murein units (uncrosslinked, middle of chain) -> 2 N-Acetyl-D-glucosamine(anhydrous)N-Acetylmuramyl-tetrapeptide  (periplasm)
   Genes: WP_003985776.1

21. Murein L,D-endopeptidase (murein5px3p) (periplasm)
   H2O + Two disacharide linked murein units, pentapeptide corsslinked tripeptide (A2pm->A2pm) (middle of chain) -> Two linked disacharide pentapeptide and tripeptide murein units (uncrosslinked, middle of chain)  (periplasm)
   Genes: WP_003981830.1 or WP_003982662.1 or WP_003982855.1 or WP_003982981.1 or WP_078575364.1

22. Murein lytic transglycosylase (murein4p3p) (periplasm)
   Two linked disacharide tetrapeptide and tripeptide murein units (uncrosslinked, middle of chain) -> N-Acetyl-D-glucosamine(anhydrous)N-Acetylmuramyl-tripeptide + N-Acetyl-D-glucosamine(anhydrous)N-Acetylmuramyl-tetrapeptide  (periplasm)
   Genes: WP_003985776.1

23. GlcNAc-anhMurNAc tripeptide transport in via proton symport (periplasm)
   N-Acetyl-D-glucosamine(anhydrous)N-Acetylmuramyl-tripeptide [periplasm] + H+ [periplasm] -> N-Acetyl-D-glucosamine(anhydrous)N-Acetylmuramyl-tripeptide [cytosol] + H+ [cytosol]

24. Murein lytic transglycosylase (murein3p3p) (periplasm)
   Two linked disacharide tripeptide murein units (uncrosslinked, middle of chain) -> 2 N-Acetyl-D-glucosamine(anhydrous)N-Acetylmuramyl-tripeptide  (periplasm)
   Genes: WP_003985776.1

Genes: WP_003981790.1, WP_003985822.1, WP_003980142.1, WP_003983491.1, WP_003981376.1, WP_043976754.1, WP_003979906.1, WP_004571926.1, WP_003981830.1, WP_003982662.1, WP_003982855.1, WP_003982981.1, WP_078575364.1, WP_003985776.1

Subsystem: Murein Recycling